A KEGG organism pathway
Organism: Parasynechococcus marenigrum (Prokaryotes > Bacteria > Cyanobacteriota > Parasynechococcus)
Derived from the reference map by orthology, which does not show that the pathway is active here.

[Reactions]
* Glucosylceramide => N-Acylsphingosine. Glucosylceramide + H2O <=> D-Glucose + N-Acylsphingosine (R01498, EC 3.2.1.45). Catalysed by non-lysosomal glucosylceramidase: SYNW1593.
* D-Glucosylsphingosine => Sphingosine. D-Glucosylsphingosine + H2O <=> D-Glucose + Sphingosine (R13178, EC 3.2.1.45). Catalysed by non-lysosomal glucosylceramidase: SYNW1593.

Name of this pathway: Sphingolipid metabolism - Parasynechococcus marenigrum
KEGG pathway syw00600
Class: Metabolism > Lipid metabolism
